NAD(+) biosynthesis in Pontivivens ytuae

Class: Cofactor biosynthesis. Proteins placed by automatic annotation (unreviewed entries).

Sub-pathway: iminoaspartate from L-aspartate (oxidase route)
Step 1 of 1: L-aspartate oxidase (EC 1.4.3.16). Genes: I0K15_00985 (A0A7S9LSF0)
  L-aspartate + O2 = iminosuccinate + H2O2 [RHEA:25876]

Sub-pathway: quinolinate from L-kynurenine
Step 2 of 3: kynureninase (EC 3.7.1.3). Genes: kynU (I0K15_14820, A0A7S9LPT4)
  L-kynurenine + H2O = anthranilate + L-alanine + H(+) [RHEA:16813]
  3-hydroxy-L-kynurenine + H2O = 3-hydroxyanthranilate + L-alanine + H(+) [RHEA:25143]

Sub-pathway: quinolinate from iminoaspartate
Step 1 of 1: quinolinate synthase (EC 2.5.1.72). Genes: nadA (I0K15_00975, A0A7S9LSL6)
  iminosuccinate + dihydroxyacetone phosphate = quinolinate + phosphate + 2 H2O + H(+) [RHEA:25888]

Sub-pathway: nicotinate D-ribonucleotide from quinolinate
Step 1 of 1: nicotinate-nucleotide diphosphorylase (carboxylating) (EC 2.4.2.19). Genes: nadC (I0K15_08780, A0A7S9LV19)
  nicotinate beta-D-ribonucleotide + CO2 + diphosphate = quinolinate + 5-phospho-alpha-D-ribose 1-diphosphate + 2 H(+) [RHEA:12733]

Sub-pathway: deamido-NAD(+) from nicotinate D-ribonucleotide
Step 1 of 1: nicotinate-nucleotide adenylyltransferase (EC 2.7.7.18). Genes: nadD (I0K15_07055, A0A7S9LUC6)
  nicotinate beta-D-ribonucleotide + ATP + H(+) = deamido-NAD(+) + diphosphate [RHEA:22860]

Sub-pathway: NAD(+) from deamido-NAD(+) (L-Gln route)
Step 1 of 1: NAD(+) synthase (glutamine-hydrolyzing) (EC 6.3.5.1). Genes: nadE (I0K15_08685, A0A7S9LV15)
  deamido-NAD(+) + L-glutamine + ATP + H2O = L-glutamate + AMP + diphosphate + NAD(+) + H(+) [RHEA:24384]
